# RNA processing > mRNA silencing > transacting siRNA pathway > regulatory protein (CLSY3/4)

Organism: Brassica napus
Source: MapMan bin assignment (PLAZA 5.0)

Genes assigned to this bin (7):
A03p43610, A07p07970, A08p12990, A10p04230, C03p53660, C05p03850, C07p12020

Identifier: 16.9.1.2
Parent bin: RNA processing > mRNA silencing > transacting siRNA pathway
